# Protein export - Anaerohalosphaera lusitana
KEGG pathway alus03060
Organism: Anaerohalosphaera lusitana (Prokaryotes > Bacteria > Planctomycetota > Anaerohalosphaera)
Derived from the reference map by orthology, which does not show that the pathway is active here.
Class: Genetic Information Processing > Folding, sorting and degradation

Genes:
* STSP2_03032: preprotein translocase subunit SecY [K03076]
* STSP2_03063: preprotein translocase subunit SecE [K03073]
* STSP2_00359: preprotein translocase subunit SecG [K03075]
* STSP2_02042: bifunctional preprotein translocase subunit SecD/SecF [K12257]
* STSP2_02043: preprotein translocase subunit YajC [K03210]
* yidC (STSP2_00510): Oxa1Ec [K03217]
* STSP2_00528: preprotein translocase subunit SecA [K03070; EC 7.4.2.8]
* ffh (STSP2_03081): Signal recognition particle protein [K03106; EC 3.6.5.4]
* ftsY (STSP2_00420): Signal recognition particle receptor FtsY [K03110]
* STSP2_01739: twin arginine translocase protein
* tatC2 (STSP2_01740): Sec-independent protein translocase protein TatCy [K03118]
* lepB (STSP2_02603): Signal peptidase I [K03100; EC 3.4.21.89]
* lspA (STSP2_02915): Lipoprotein signal peptidase [K03101; EC 3.4.23.36]
